Purine synthesis in Clostridiales incertae sedis nov ERR2221176
Subsystem of AGORA2 Clostridiales incertae sedis nov ERR2221176, a genome-scale metabolic model of Clostridiales incertae sedis nov ERR2221176, version 2.01. It holds 12 reactions and 11 genes.

1. adenylsuccinate lyase (ADSL1r), EC 4.3.2.2
   N6-(1,2-Dicarboxyethyl)-AMP ⇌ AMP + Fumarate  (cytosol)
   Genes: Clostridiales_incertae_sedis_nov_ERR2221176.RAST.CDS.1223 or Clostridiales_incertae_sedis_nov_ERR2221176.RAST.CDS.1223

2. adenylosuccinate lyase (ADSL2r), EC 4.3.2.2
   (S)-2-[5-Amino-1-(5-phospho-D-ribosyl)imidazole-4-carboxamido]succinate ⇌ 5-Amino-1-(5-Phospho-D-ribosyl)imidazole-4-carboxamide + Fumarate  (cytosol)
   Genes: Clostridiales_incertae_sedis_nov_ERR2221176.RAST.CDS.1223

3. Phosphoribosylaminoimidazolecarboxamide Formyltransferase (AICART), EC 2.1.2.3
   10-Formyltetrahydrofolate + 5-Amino-1-(5-Phospho-D-ribosyl)imidazole-4-carboxamide ⇌ 5-Formamido-1-(5-phospho-D-ribosyl)imidazole-4-carboxamide + 5,6,7,8-Tetrahydrofolate  (cytosol)
   Genes: Clostridiales_incertae_sedis_nov_ERR2221176.RAST.CDS.510

4. IMP Cyclohydrolase (IMPC), EC 2.1.2.3, 3.5.4.10
   H2O + IMP ⇌ 5-Formamido-1-(5-phospho-D-ribosyl)imidazole-4-carboxamide  (cytosol)
   Genes: Clostridiales_incertae_sedis_nov_ERR2221176.RAST.CDS.511

5. 1-(5-Phosphoribosyl)-5-amino-4-imidazolecarboxamide:pyrophosphate phosphoribosyltransferase (AICAMPRT)
   5-Amino-4-imidazolecarboxyamide + 5-Phospho-alpha-D-ribose 1-diphosphate → 5-Amino-1-(5-Phospho-D-ribosyl)imidazole-4-carboxamide + H+ + Diphosphate  (cytosol)
   Genes: Clostridiales_incertae_sedis_nov_ERR2221176.RAST.CDS.2343

6. phosphoribosylaminoimidazole carboxylase (mutase rxn) (AIRC3), EC 5.4.99.18
   5-amino-1-(5-phospho-D-ribosyl)imidazole-4-carboxylate ⇌ 5-phosphoribosyl-5-carboxyaminoimidazole  (cytosol)
   Genes: Clostridiales_incertae_sedis_nov_ERR2221176.RAST.CDS.1507

7. Glutamine Phosphoribosyldiphosphate Amidotransferase (GLUPRT), EC 2.4.2.14
   L-glutamine + H2O + 5-Phospho-alpha-D-ribose 1-diphosphate → L-glutamate + Diphosphate + 5-Phospho-beta-D-ribosylamine  (cytosol)
   Genes: Clostridiales_incertae_sedis_nov_ERR2221176.RAST.CDS.1503

8. phosphoribosylglycinamide synthetase (PRAGS), EC 6.3.4.13
   ATP + Glycine + 5-Phospho-beta-D-ribosylamine → ADP + N1-(5-Phospho-D-ribosyl)glycinamide + H+ + phosphate  (cytosol)
   Genes: Clostridiales_incertae_sedis_nov_ERR2221176.RAST.CDS.1502

9. phosphoribosylglycinamide formyltransferase, irreversible (GARFTi), EC 2.1.2.2
   10-Formyltetrahydrofolate + N1-(5-Phospho-D-ribosyl)glycinamide → N2-Formyl-N1-(5-phospho-D-ribosyl)glycinamide + H+ + 5,6,7,8-Tetrahydrofolate  (cytosol)
   Genes: Clostridiales_incertae_sedis_nov_ERR2221176.RAST.CDS.1504

10. Phosphoribosylformylglycinamidine Synthase (PRFGS), EC 6.3.5.3
   ATP + N2-Formyl-N1-(5-phospho-D-ribosyl)glycinamide + L-glutamine + H2O → ADP + 2-(Formamido)-N1-(5-phospho-D-ribosyl)acetamidine + L-glutamate + H+ + phosphate  (cytosol)
   Genes: Clostridiales_incertae_sedis_nov_ERR2221176.RAST.CDS.1508 and Clostridiales_incertae_sedis_nov_ERR2221176.RAST.CDS.1508

11. phosphoribosylaminoimidazole synthase (PRAIS), EC 6.3.3.1
   ATP + 2-(Formamido)-N1-(5-phospho-D-ribosyl)acetamidine → ADP + 5-amino-1-(5-phospho-D-ribosyl)imidazole + 2 H+ + phosphate  (cytosol)
   Genes: Clostridiales_incertae_sedis_nov_ERR2221176.RAST.CDS.1505

12. phosphoribosylaminoimidazolesuccinocarboxamide synthase (PRASCSi), EC 6.3.2.6
   5-amino-1-(5-phospho-D-ribosyl)imidazole-4-carboxylate + L-aspartate + ATP → (S)-2-[5-Amino-1-(5-phospho-D-ribosyl)imidazole-4-carboxamido]succinate + ADP + H+ + phosphate  (cytosol)
   Genes: Clostridiales_incertae_sedis_nov_ERR2221176.RAST.CDS.1506